Organism: Tripterygium wilfordii
Source: MapMan bin assignment (PLAZA 5.0)

Genes assigned to this bin (4):
TWI32G0417, TWI34G1987, TWI38G0296, TWI63G0619

MapMan bin: Cellular respiration > oxidative phosphorylation > ATP synthase complex > membrane MF0 subcomplex > subunit g
Identifier: 2.4.6.1.5
Parent bin: Cellular respiration > oxidative phosphorylation > ATP synthase complex > membrane MF0 subcomplex
